Nucleotide salvage pathway in Corynebacterium casei LMG S 19264
Subsystem of AGORA2 Corynebacterium casei LMG S 19264, a genome-scale metabolic model of Corynebacterium casei LMG S 19264, version 2.01. It holds 4 reactions and 4 genes.

1. Adenine Phosphoribosyltransferase (ADPT), EC 2.4.2.7, 2.4.2.8
   Adenine + 5-Phospho-alpha-D-ribose 1-diphosphate -> AMP + Diphosphate  (cytosol)
   Genes: CCASEI_RS06760

2. Guanine Phosphoribosyltransferase (GUAPRT), EC 2.4.2.22, 2.4.2.7, 2.4.2.8
   Guanine + 5-Phospho-alpha-D-ribose 1-diphosphate -> GMP + Diphosphate  (cytosol)
   Genes: CCASEI_RS12595

3. Hypoxanthine Phosphoribosyltransferase (Hypoxanthine) (HXPRT), EC 2.4.2.8
   Hypoxanthine + 5-Phospho-alpha-D-ribose 1-diphosphate -> IMP + Diphosphate  (cytosol)
   Genes: CCASEI_RS12595

4. uracil phosphoribosyltransferase (UPPRT), EC 2.4.2.9
   5-Phospho-alpha-D-ribose 1-diphosphate + uracil -> Diphosphate + UMP  (cytosol)
   Genes: (CCASEI_RS03435 or CCASEI_RS07600) and CCASEI_RS07600

Genes: CCASEI_RS06760, CCASEI_RS12595, CCASEI_RS03435, CCASEI_RS07600